EMBL GEMs Altererythrobacter epoxidivorans CGMCC 1 7731: Methylglyoxal Metabolism
Organism: Altererythrobacter epoxidivorans CGMCC 1 7731
6 reactions and 5 genes.
The model file names no subsystems; reactions are grouped by the subsystem or pathway that their identifiers have in BiGG, VMH, KEGG or MetaCyc, so a group may be only a fragment of its pathway.

reaction | equation | compartment | EC | gene rule | PMID
Lacaldehyde reductase (R-propane-1,2-diol forming) | H+ + D-Lactaldehyde + NADH ⇌ (R)-Propane-1,2-diol + NAD+ | cytosol | 1.1.1.77 | - | -
Methylglyoxal synthase | Dihydroxyacetone phosphate → Methylglyoxal + Phosphate | cytosol | 4.2.3.3 | none (spontaneous) | -
Aldose reductase (methylglyoxal) | H+ + Methylglyoxal + NADPH → Acetol + NADP+ | cytosol | 1.1.1.- | WP_061925361.1 or WP_061925604.1 | -
L-Lactaldehyde:NADP+ 1-oxidoreductase | H+ + Methylglyoxal + NADPH → L-Lactaldehyde + NADP+ | cytosol | 1.2.1.49 | WP_061923340.1 | -
Lactoylglutathione lyase | Reduced glutathione + Methylglyoxal → (R)-S-Lactoylglutathione | cytosol | 4.4.1.5 | WP_061927894.1 | -
Hydroxyacylglutathione hydrolase | H2O + (R)-S-Lactoylglutathione → Reduced glutathione + H+ + D-Lactate | cytosol | 3.1.2.6 | WP_061922951.1 | -